One subsystem of EMBL GEMs Streptomyces purpureus KA281, a genome-scale metabolic model of Streptomyces purpureus KA281: 7 reactions and 8 genes.
The model file names no subsystems; reactions are grouped by the subsystem or pathway that their identifiers have in BiGG, VMH, KEGG or MetaCyc, so a group may be only a fragment of its pathway.

1. Malate synthase, EC 2.3.3.9
   Acetyl-CoA + Glyoxylate + H2O => CoA + H+ + L-Malate  (cytosol)
   Genes: WP_028798128.1

2. Malic enzyme (NAD), EC 1.1.1.39
   L-Malate + NAD+ => CO2 + NADH + Pyruvate  (cytosol)
   Genes: WP_019889372.1

3. Malic enzyme (NADP), EC 1.1.1.40
   L-Malate + NADP+ => CO2 + NADPH + Pyruvate  (cytosol)
   Genes: WP_019886750.1 or WP_019889372.1

4. Inorganic diphosphatase, EC 3.6.1.1
   H2O + Diphosphate => H+ + 2 Phosphate  (cytosol)
   Genes: WP_019886953.1 or WP_019888410.1 or WP_078513453.1

5. Inorganic triphosphatase, EC 3.6.1.25
   H2O + Inorganic triphosphate => H+ + Phosphate + Diphosphate  (cytosol)
   Genes: WP_019886953.1 or WP_078513453.1

6. Phosphoenolpyruvate carboxylase, EC 4.1.1.31
   CO2 + H2O + Phosphoenolpyruvate => H+ + Oxaloacetate + Phosphate  (cytosol)
   Genes: WP_019887011.1

7. Phosphoenolpyruvate carboxykinase, EC 4.1.1.49
   ATP + Oxaloacetate => ADP + CO2 + Phosphoenolpyruvate  (cytosol)
   Genes: WP_019889048.1

Genes: WP_028798128.1, WP_019889372.1, WP_019886750.1, WP_019886953.1, WP_019888410.1, WP_078513453.1, WP_019887011.1, WP_019889048.1

Subsystem: Anaplerotic Reactions